One subsystem of EMBL GEMs Thalassobacillus devorans MSP14, a genome-scale metabolic model of Thalassobacillus devorans MSP14: 3 reactions and 2 genes.
The model file names no subsystems; reactions are grouped by the subsystem or pathway that their identifiers have in BiGG, VMH, KEGG or MetaCyc, so a group may be only a fragment of its pathway.

- L-Homoserine + NAD+ <-> L-Aspartate 4-semialdehyde + H+ + NADH in the cytosol. HSDx (EC 1.1.1.3), encoded by WP_051353242.1.
- L-Allo-threonine -> Acetaldehyde + Glycine in the cytosol. L-allo-Threonine Aldolase (EC 4.1.2.5), encoded by WP_028784440.1.
- L-Threonine -> Acetaldehyde + Glycine in the cytosol. Threonine aldolase (EC 4.1.2.5), encoded by WP_028784440.1.

Subsystem: Glycine, serine, alanine, and threonine metabolism